A0A8I6ADL6
Organism: Rattus norvegicus (translated from human by orthology)
Modification: phosphorylation
Evidence: text mining, prediction, high-throughput screens or automatic expansion of pathway diagrams; not curated as such by hand; the effect may be indirect

Proteins and sites reported downstream:
- Chuk: Ser180 [REACH; PMID 28621313]
- Lrrk2: Ser909 [Sparser; PMID 28443359]
- Nfkbia: Ser32 [REACH, RLIMS-P, Sparser; PMID 12054687, 12890450, 12914794, 14597166, 21170083, 23123196, 23437404, 26792984, 28139747, 8601309]; Ser36 [REACH, Sparser; PMID 21170083, 23437404, 28139747, 8601309]
- Rela: Ser276 [REACH, RLIMS-P; PMID 23118497, 28367075]; Ser535 [REACH, RLIMS-P; PMID 23118497, 25821841]